Coenzyme metabolism > molybdenum cofactor biosynthesis > molybdopterin biosynthesis > molybdopterin synthase complex > sulfur carrier component CNX7
Selaginella moellendorffii, MapMan bin assignment (PLAZA 5.0)

Identifier: 7.1.2.2.2
Parent bin: Coenzyme metabolism > molybdenum cofactor biosynthesis > molybdopterin biosynthesis > molybdopterin synthase complex

Genes assigned to this bin (2):
- SMO119G0349
- SMO178G0001
